Organism: Candidatus Kaiserbacteria bacterium, genome GCA_017134395.1 (Other_Bacteria); 1 of 24 orthologous groups of one pathway present.

- PduO, Cob(II)alamin adenosyltransferase (COG2096; EC 2.5.1.17): JXR01_02310 (QSH39121.1, 185 aa)
  (1) 2 cob(II)alamin + reduced [electron-transfer flavoprotein] + 2 ATP = 2 adenosylcob(III)alamin + 2 triphosphate + oxidized [electron-transfer flavoprotein] + 3 H(+). (2) 2 cob(II)yrinate a,c diamide + reduced [electron-transfer flavoprotein] + 2 ATP = 2 adenosylcob(III)yrinate a,c-diamide + 2 triphosphate + oxidized [electron-transfer flavoprotein] + 3 H(+)
Not found in this genome: CysG (COG0007), CobF (COG2243), CobJ (COG1010), CobM (COG2875), CobK (COG2099), CobL (COG2241), CobL (COG2242), CobH (COG2082), CobB (COG1797), CobN (COG1429), CobT2 (COG4547), BtuR (COG2109), CobQ (COG1492), CbiB (COG1270), CobY (COG2266), CobU (COG2087), CobS (COG0368), CbiK (COG4822), SirB (COG2138), CbiG (COG2073), CbiD (COG1903), CobT (COG2038), CbiZ (COG1865)

Pathway or system: Cobalamine/B12 biosynthesis.
